Organism: Spirosoma linguale DSM 74, genome GCA_000024525.1 (Bacteroidota); 7 of 8 orthologous groups of one pathway present.

- CysN, Sulfate adenylyltransferase large subunit (COG2895; EC 2.7.7.4): Slin_1693 (ADB37739.1, 416 aa)
  sulfate + ATP + H(+) = adenosine 5'-phosphosulfate + diphosphate
- CysC, Adenylylsulfate kinase (COG0529; EC 2.7.1.25): Slin_5380 (ADB41347.1, 180 aa)
  adenosine 5'-phosphosulfate + ATP = 3'-phosphoadenylyl sulfate + ADP + H(+)
- CysH, Phosphoadenylyl sulfate (PAPS) reductase (COG0175; EC 1.8.4.8): Slin_1696 (ADB37742.1, 300 aa), Slin_1697 (ADB37743.1, 243 aa), Slin_4046 (ADB40034.1, 368 aa)
  [thioredoxin]-disulfide + sulfite + adenosine 3',5'-bisphosphate + 2 H(+) = [thioredoxin]-dithiol + 3'-phosphoadenylyl sulfate
- CysJ, Sulfite reductase alpha subunit (flavoprotein) (COG0369; EC 1.8.1.2): Slin_6268 (ADB42227.1, 1524 aa)
  hydrogen sulfide + 3 NADP(+) + 3 H2O = sulfite + 3 NADPH + 4 H(+)
- CysI, Sulfite reductase beta subunit (hemoprotein) (COG0155; EC 1.8.1.2): Slin_2051 (ADB38096.1, 720 aa)
  hydrogen sulfide + 3 NADP(+) + 3 H2O = sulfite + 3 NADPH + 4 H(+)
- CysE, Serine acetyltransferase (COG1045; EC 2.3.1.30): Slin_1590 (ADB37639.1, 281 aa), Slin_4091 (ADB40078.1, 178 aa)
  L-serine + acetyl-CoA = O-acetyl-L-serine + CoA
- CysK, Cysteine synthase (COG0031; EC 2.5.1.47): Slin_1589 (ADB37638.1, 302 aa), Slin_4776 (ADB40754.1, 355 aa), Slin_5829 (ADB41794.1, 458 aa), Slin_5857 (ADB41822.1, 290 aa)
  O-acetyl-L-serine + hydrogen sulfide = L-cysteine + acetate
Not found in this genome: MET3 (COG2046)

Pathway or system: Cysteine biosynthesis.
